Lysine degradation in Arachnia rubra
Subsystem of 1547448.3 (emmamglass/ProbioticsAndWomensHealth), a genome-scale metabolic model of Arachnia rubra. It holds 3 reactions and 3 genes.
The model file names no subsystems; reactions are grouped by the subsystem or pathway that their identifiers have in BiGG, VMH, KEGG or MetaCyc, so a group may be only a fragment of its pathway.
The model names genes by KEGG entries, such as aori:SD37_13245. These are probably homologs, not this organism's own genes.

reaction | equation | compartment | EC | gene rule | PMID
rxn01729_c: glutarate-semialdehyde:NAD+ oxidoreductase | 5-Oxopentanoate + H2O + NAD ⇌ Glutarate + NADH + 2 H+ | cytosol | 1.2.1.20 | aori:SD37_13245 or ppc:HMPREF9154_1554 | -
rxn03204_c: 2,5-Diaminohexanoate:NAD+ oxidoreductase (deaminating) | 2,5-Diaminohexanoate + H2O + NAD ⇌ 2-Amino-5-oxohexanoate + NADH + NH3 + H+ | cytosol | 1.4.1.12 | ppc:HMPREF9154_0892 | -
rxn03205_c: 2,5-Diaminohexanoate:NADP+ oxidoreductase (deaminating) | H2O + NADP + 2,5-Diaminohexanoate ⇌ NADPH + NH3 + H+ + 2-Amino-5-oxohexanoate | cytosol | 1.4.1.12 | ppc:HMPREF9154_0892 | -

Genes: aori:SD37_13245, ppc:HMPREF9154_1554, ppc:HMPREF9154_0892